Pathway: Benzoate degradation - Pseudocolwellia antarctica HL-MZ7
KEGG pathway panv00362
Organism: Pseudocolwellia antarctica HL-MZ7 (Prokaryotes > Bacteria > other Gammaproteobacteria > Alteromonadales)
Genes are placed on KEGG's reference pathway by orthology. The organism may not use every step.
Only part of this genome's gene assignments is listed here.
Class: Metabolism > Xenobiotics biodegradation and metabolism

Reactions
  Cyclohexane-1-carboxylate => trans-4-Hydroxycyclohexanecarboxylate. Cyclohexane-1-carboxylate + 2 Reduced ferredoxin + Oxygen + 2 H+ <=> trans-4-Hydroxycyclohexanecarboxylate + 2 Oxidized ferredoxin + H2O (R13327, EC 1.14.15.40). Catalysed by ferredoxin, 2Fe-2S: fdx (ACPUVN_02890).
